# Non-homologous end-joining - Neomoorella humiferrea
KEGG pathway mhui03450
Organism: Neomoorella humiferrea (Prokaryotes > Bacteria > Clostridia > Neomoorella)
Derived from the reference map by orthology, which does not show that the pathway is active here.
Only part of this genome's gene assignments is listed here.
Class: Genetic Information Processing > Replication and repair

Nonhomologous end joining (NHEJ) eliminates DNA double-strand breaks (DSBs) by direct ligation. NHEJ involves binding of the KU heterodimer to double-stranded DNA ends, recruitment of DNA-PKcs (MRX complex in yeast), processing of ends, and recruitment of the DNA ligase IV (LIG4)-XRCC4 complex, which brings about ligation. A recent study shows that bacteria accomplish NHEJ using just two proteins (Ku and DNA ligase), whereas eukaryotes require many factors. NHEJ repairs DSBs at all stages of the cell cycle, bringing about the ligation of two DNA DSBs without the need for sequence homology, and so is error-prone.

Genes:
* ligD (MHLNE_21060): bifunctional non-homologous end joining protein LigD [K01971; EC 6.5.1.1]
* ligd (MHLNE_21110): bifunctional non-homologous end joining protein LigD [K01971; EC 6.5.1.1]
* ku (MHLNE_21070): DNA end-binding protein Ku [K10979]
